# Vibrio cholerae infection - Metapseudomonas resinovorans
KEGG pathway pre05110
Organism: Metapseudomonas resinovorans (Prokaryotes > Bacteria > other Gammaproteobacteria > Metapseudomonas)
Genes are placed on KEGG's reference pathway by orthology. The organism may not use every step.
Class: Human Diseases > Infectious disease: bacterial

Genes
  PCA10_28670: hypothetical protein [K10954]
  PCA10_28790: hypothetical protein [K10954]
  PCA10_28910: hypothetical protein [K10954]
  PCA10_29020: hypothetical protein [K10954]
  PCA10_29130: hypothetical protein [K10954]
  PCA10_29240: hypothetical protein [K10954]
